# Zpz_sc00079.1.g00330.1.sm.mkhc targets (part 2 of 6)

Organism: Zoysia pacifica
Source: PlantRegMap
Method: promoter motif matches that lie in conserved elements or pass the FunTFBS conservation filter

Targets with a motif in a conserved element, continued:
Zpz_sc00022.1.g00820.1.sm.mkhc, Zpz_sc00023.1.g00370.1.sm.mkhc, Zpz_sc00023.1.g00380.1.am.mk, Zpz_sc00024.1.g00040.1.am.mk, Zpz_sc00024.1.g00050.1.am.mk, Zpz_sc00024.1.g00170.1.am.mk, Zpz_sc00024.1.g00350.1.am.mkhc, Zpz_sc00024.1.g00480.1.am.mkhc, Zpz_sc00024.1.g00700.1.am.mk, Zpz_sc00024.1.g00710.1.am.mk, Zpz_sc00025.1.g00190.1.sm.mkhc, Zpz_sc00025.1.g00490.1.sm.mkhc, Zpz_sc00026.1.g00060.1.sm.mkhc, Zpz_sc00026.1.g00500.1.am.mkhc, Zpz_sc00026.1.g00510.1.sm.mk, Zpz_sc00026.1.g00780.1.am.mkhc, Zpz_sc00026.1.g00970.1.sm.mkhc, Zpz_sc00026.1.g01170.1.sm.mkhc, Zpz_sc00027.1.g00040.1.am.mk, Zpz_sc00027.1.g00050.1.am.mk, Zpz_sc00027.1.g00060.1.sm.mkhc, Zpz_sc00027.1.g00080.1.sm.mkhc, Zpz_sc00027.1.g00250.1.sm.mk, Zpz_sc00027.1.g00300.1.am.mkhc, Zpz_sc00027.1.g00350.1.sm.mkhc,
Zpz_sc00027.1.g00530.1.sm.mkhc, Zpz_sc00027.1.g00560.1.sm.mk, Zpz_sc00027.1.g00700.1.sm.mk, Zpz_sc00027.1.g00860.1.am.mk, Zpz_sc00028.1.g00270.1.sm.mk, Zpz_sc00028.1.g00340.1.sm.mk, Zpz_sc00028.1.g00350.1.am.mk, Zpz_sc00029.1.g00080.1.am.mk, Zpz_sc00029.1.g00250.1.sm.mkhc, Zpz_sc00029.1.g00340.1.am.mk, Zpz_sc00029.1.g00350.1.am.mk, Zpz_sc00029.1.g00400.1.sm.mkhc, Zpz_sc00029.1.g00410.1.sm.mkhc, Zpz_sc00029.1.g00420.1.sm.mk, Zpz_sc00029.1.g00530.1.sm.mk, Zpz_sc00029.1.g00620.1.sm.mkhc, Zpz_sc00029.1.g00640.1.am.mkhc, Zpz_sc00029.1.g00660.1.sm.mk, Zpz_sc00029.1.g00810.1.sm.mkhc, Zpz_sc00029.1.g00820.1.sm.mk, Zpz_sc00029.1.g00860.1.sm.mkhc, Zpz_sc00029.1.g00930.1.am.mk, Zpz_sc00029.1.g00950.1.sm.mkhc, Zpz_sc00030.1.g00430.1.am.mk, Zpz_sc00030.1.g00440.1.am.mk,
Zpz_sc00030.1.g00540.1.am.mk, Zpz_sc00030.1.g00630.1.sm.mkhc, Zpz_sc00030.1.g00640.1.am.mkhc, Zpz_sc00030.1.g00660.1.sm.mk, Zpz_sc00030.1.g00730.1.am.mk, Zpz_sc00031.1.g00050.1.sm.mk, Zpz_sc00031.1.g00260.1.am.mk, Zpz_sc00031.1.g00370.1.sm.mkhc, Zpz_sc00031.1.g00380.1.sm.mkhc, Zpz_sc00031.1.g00710.1.am.mk, Zpz_sc00031.1.g00750.1.sm.mk, Zpz_sc00031.1.g00770.1.sm.mk, Zpz_sc00031.1.g01040.1.sm.mkhc, Zpz_sc00031.1.g01050.1.sm.mk, Zpz_sc00031.1.g01060.1.am.mk, Zpz_sc00031.1.g01170.1.am.mk, Zpz_sc00032.1.g00090.1.sm.mk, Zpz_sc00032.1.g00330.1.am.mk, Zpz_sc00032.1.g00340.1.am.mk, Zpz_sc00032.1.g00370.1.sm.mk, Zpz_sc00032.1.g00470.1.am.mk, Zpz_sc00032.1.g00480.1.sm.mkhc, Zpz_sc00032.1.g00560.1.sm.mkhc, Zpz_sc00032.1.g00690.1.am.mk, Zpz_sc00032.1.g00700.1.am.mkhc,
Zpz_sc00032.1.g00770.1.am.mk, Zpz_sc00032.1.g00790.1.am.mkhc, Zpz_sc00032.1.g00830.1.am.mk, Zpz_sc00033.1.g00020.1.sm.mkhc, Zpz_sc00033.1.g00040.1.am.mk, Zpz_sc00033.1.g00610.1.sm.mk, Zpz_sc00033.1.g00630.1.sm.mkhc, Zpz_sc00033.1.g00640.1.am.mk, Zpz_sc00033.1.g00740.1.am.mk, Zpz_sc00033.1.g00770.1.sm.mkhc, Zpz_sc00033.1.g00890.1.am.mkhc, Zpz_sc00034.1.g00130.1.sm.mk, Zpz_sc00034.1.g00280.1.sm.mkhc, Zpz_sc00034.1.g00410.1.am.mk, Zpz_sc00034.1.g00450.1.am.mkhc, Zpz_sc00034.1.g00470.1.am.mk, Zpz_sc00034.1.g00480.1.am.mkhc, Zpz_sc00034.1.g00590.1.am.mk, Zpz_sc00034.1.g00620.1.sm.mk, Zpz_sc00034.1.g00640.1.sm.mkhc, Zpz_sc00034.1.g00660.1.am.mk, Zpz_sc00034.1.g00730.1.sm.mkhc, Zpz_sc00035.1.g00260.1.sm.mk, Zpz_sc00035.1.g00430.1.sm.mkhc, Zpz_sc00035.1.g00450.1.sm.mk,
Zpz_sc00035.1.g00460.1.am.mkhc, Zpz_sc00035.1.g00470.1.am.mk, Zpz_sc00035.1.g00510.1.am.mk, Zpz_sc00036.1.g00060.1.sm.mkhc, Zpz_sc00036.1.g00080.1.am.mk, Zpz_sc00036.1.g00110.1.am.mk, Zpz_sc00036.1.g00120.1.sm.mkhc, Zpz_sc00036.1.g00200.1.am.mk, Zpz_sc00036.1.g00270.1.sm.mkhc, Zpz_sc00036.1.g00290.1.sm.mkhc, Zpz_sc00036.1.g00660.1.sm.mk, Zpz_sc00036.1.g00870.1.sm.mk, Zpz_sc00036.1.g00880.1.sm.mkhc, Zpz_sc00036.1.g00960.1.sm.mk, Zpz_sc00036.1.g01110.1.sm.mk, Zpz_sc00036.1.g01160.1.am.mk, Zpz_sc00037.1.g00190.1.sm.mkhc, Zpz_sc00037.1.g00200.1.am.mk, Zpz_sc00039.1.g00080.1.am.mk, Zpz_sc00039.1.g00090.1.sm.mk, Zpz_sc00039.1.g00180.1.am.mkhc, Zpz_sc00039.1.g00250.1.am.mk, Zpz_sc00039.1.g00320.1.am.mk, Zpz_sc00039.1.g00540.1.sm.mk, Zpz_sc00039.1.g00620.1.sm.mkhc,
Zpz_sc00039.1.g00700.1.sm.mkhc, Zpz_sc00040.1.g00130.1.sm.mkhc, Zpz_sc00040.1.g00640.1.sm.mkhc, Zpz_sc00041.1.g00210.1.sm.mk, Zpz_sc00041.1.g00250.1.sm.mk, Zpz_sc00042.1.g00020.1.sm.mkhc, Zpz_sc00042.1.g00200.1.sm.mk, Zpz_sc00042.1.g00280.1.sm.mk, Zpz_sc00042.1.g00300.1.sm.mkhc, Zpz_sc00042.1.g00340.1.sm.mkhc, Zpz_sc00044.1.g00010.1.sm.mkhc, Zpz_sc00045.1.g00110.1.sm.mk, Zpz_sc00045.1.g00180.1.sm.mk, Zpz_sc00045.1.g00200.1.sm.mkhc, Zpz_sc00045.1.g00310.1.es.mkhc, Zpz_sc00045.1.g00350.1.sm.mkhc, Zpz_sc00045.1.g00410.1.sm.mk, Zpz_sc00045.1.g00430.1.sm.mkhc, Zpz_sc00045.1.g00550.1.am.mk, Zpz_sc00045.1.g00560.1.am.mk, Zpz_sc00045.1.g00700.1.sm.mkhc, Zpz_sc00046.1.g00310.1.am.mk, Zpz_sc00046.1.g00580.1.sm.mkhc, Zpz_sc00046.1.g00690.1.sm.mkhc, Zpz_sc00046.1.g00720.1.sm.mkhc,
Zpz_sc00046.1.g00760.1.sm.mkhc, Zpz_sc00046.1.g00860.1.sm.mkhc, Zpz_sc00046.1.g00900.1.sm.mkhc, Zpz_sc00046.1.g00990.1.sm.mk, Zpz_sc00046.1.g01010.1.sm.mkhc, Zpz_sc00046.1.g01020.1.sm.mk, Zpz_sc00046.1.g01030.1.sm.mkhc, Zpz_sc00047.1.g00130.1.am.mk, Zpz_sc00047.1.g00140.1.am.mkhc, Zpz_sc00047.1.g00150.1.sm.mkhc, Zpz_sc00047.1.g00310.1.sm.mkhc, Zpz_sc00047.1.g00350.1.sm.mkhc, Zpz_sc00048.1.g00050.1.am.mk, Zpz_sc00048.1.g00200.1.sm.mk, Zpz_sc00048.1.g00210.1.am.mk, Zpz_sc00048.1.g00310.1.sm.mkhc, Zpz_sc00048.1.g00350.1.sm.mk, Zpz_sc00048.1.g00620.1.am.mk, Zpz_sc00048.1.g00630.1.sm.mk, Zpz_sc00048.1.g00720.1.am.mk, Zpz_sc00049.1.g00040.1.sm.mkhc, Zpz_sc00049.1.g00250.1.am.mk, Zpz_sc00050.1.g00030.1.sm.mkhc, Zpz_sc00050.1.g00060.1.sm.mkhc, Zpz_sc00050.1.g00410.1.sm.mkhc,
Zpz_sc00050.1.g00560.1.am.mk, Zpz_sc00050.1.g00570.1.sm.mkhc, Zpz_sc00050.1.g00610.1.am.mk, Zpz_sc00050.1.g00660.1.sm.mk, Zpz_sc00050.1.g00670.1.sm.mkhc, Zpz_sc00050.1.g00820.1.am.mk, Zpz_sc00050.1.g00830.1.am.mk, Zpz_sc00050.1.g00860.1.am.mk, Zpz_sc00050.1.g00900.1.sm.mkhc, Zpz_sc00050.1.g00960.1.am.mk, Zpz_sc00050.1.g00970.1.sm.mkhc, Zpz_sc00052.1.g00020.1.sm.mk, Zpz_sc00052.1.g00210.1.sm.mkhc, Zpz_sc00052.1.g00280.1.sm.mkhc, Zpz_sc00053.1.g00140.1.am.mk, Zpz_sc00053.1.g00150.1.sm.mkhc, Zpz_sc00053.1.g00250.1.am.mkhc, Zpz_sc00053.1.g00310.1.sm.mkhc, Zpz_sc00053.1.g00610.1.sm.mkhc, Zpz_sc00053.1.g00620.1.am.mk, Zpz_sc00054.1.g00060.1.sm.mkhc, Zpz_sc00054.1.g00110.1.sm.mkhc, Zpz_sc00055.1.g00140.1.am.mk, Zpz_sc00055.1.g00150.1.sm.mkhc, Zpz_sc00055.1.g00250.1.am.mk,
Zpz_sc00055.1.g00260.1.sm.mkhc, Zpz_sc00055.1.g00340.1.sm.mkhc, Zpz_sc00055.1.g00470.1.sm.mkhc, Zpz_sc00055.1.g00610.1.sm.mkhc, Zpz_sc00055.1.g00750.1.am.mk, Zpz_sc00055.1.g00840.1.sm.mk, Zpz_sc00056.1.g00230.1.sm.mk, Zpz_sc00057.1.g00080.1.am.mk, Zpz_sc00057.1.g00090.1.am.mk, Zpz_sc00057.1.g00140.1.am.mk, Zpz_sc00057.1.g00190.1.sm.mk, Zpz_sc00057.1.g00370.1.sm.mkhc, Zpz_sc00057.1.g00400.1.am.mk, Zpz_sc00057.1.g00420.1.sm.mkhc, Zpz_sc00057.1.g00450.1.am.mkhc, Zpz_sc00058.1.g00080.1.sm.mkhc, Zpz_sc00058.1.g00150.1.am.mk, Zpz_sc00058.1.g00160.1.am.mk, Zpz_sc00058.1.g00200.1.sm.mk, Zpz_sc00058.1.g00300.1.sm.mk, Zpz_sc00058.1.g00320.1.sm.mkhc, Zpz_sc00058.1.g00520.1.am.mk, Zpz_sc00058.1.g00540.1.sm.mkhc, Zpz_sc00059.1.g00160.1.es.mkhc, Zpz_sc00060.1.g00100.1.sm.mk,
Zpz_sc00060.1.g00220.1.am.mk, Zpz_sc00060.1.g00360.1.am.mk, Zpz_sc00060.1.g00670.1.am.mk, Zpz_sc00060.1.g00800.1.am.mk, Zpz_sc00060.1.g00930.1.am.mkhc, Zpz_sc00062.1.g00070.1.sm.mkhc, Zpz_sc00062.1.g00170.1.sm.mkhc, Zpz_sc00062.1.g00330.1.am.mkhc, Zpz_sc00062.1.g00710.1.sm.mkhc, Zpz_sc00063.1.g00470.1.sm.mkhc, Zpz_sc00064.1.g00390.1.am.mkhc, Zpz_sc00066.1.g00010.1.sm.mk, Zpz_sc00066.1.g00090.1.sm.mk, Zpz_sc00066.1.g00110.1.sm.mk, Zpz_sc00067.1.g00270.1.sm.mk, Zpz_sc00068.1.g00310.1.am.mk, Zpz_sc00068.1.g00390.1.sm.mk, Zpz_sc00068.1.g00400.1.sm.mkhc, Zpz_sc00069.1.g00040.1.am.mkhc, Zpz_sc00069.1.g00080.1.es.mkhc, Zpz_sc00069.1.g00270.1.am.mk, Zpz_sc00069.1.g00640.1.sm.mk, Zpz_sc00069.1.g00670.1.am.mkhc, Zpz_sc00071.1.g00220.1.sm.mkhc, Zpz_sc00072.1.g00250.1.sm.mkhc,
Zpz_sc00072.1.g00520.1.sm.mk, Zpz_sc00072.1.g00530.1.sm.mkhc, Zpz_sc00073.1.g00010.1.am.mk, Zpz_sc00074.1.g00200.1.am.mk, Zpz_sc00074.1.g00400.1.sm.mkhc, Zpz_sc00074.1.g00540.1.am.mkhc, Zpz_sc00074.1.g00690.1.sm.mk, Zpz_sc00074.1.g00700.1.am.mk, Zpz_sc00077.1.g00070.1.am.mk, Zpz_sc00077.1.g00130.1.sm.mk, Zpz_sc00077.1.g00140.1.sm.mk, Zpz_sc00077.1.g00170.1.sm.mk, Zpz_sc00077.1.g00520.1.am.mkhc, Zpz_sc00077.1.g00540.1.sm.mkhc, Zpz_sc00077.1.g00740.1.sm.mk, Zpz_sc00077.1.g00850.1.sm.mkhc, Zpz_sc00077.1.g00860.1.am.mk, Zpz_sc00078.1.g00010.1.sm.mkhc, Zpz_sc00079.1.g00060.1.sm.mkhc, Zpz_sc00079.1.g00150.1.am.mk, Zpz_sc00079.1.g00160.1.sm.mkhc, Zpz_sc00079.1.g00330.1.sm.mkhc, Zpz_sc00079.1.g00400.1.am.mk, Zpz_sc00079.1.g00480.1.sm.mkhc, Zpz_sc00079.1.g00610.1.sm.mk,
Zpz_sc00080.1.g00180.1.sm.mk, Zpz_sc00080.1.g00190.1.sm.mk, Zpz_sc00080.1.g00210.1.sm.mkhc, Zpz_sc00080.1.g00260.1.am.mk, Zpz_sc00080.1.g00270.1.sm.mk, Zpz_sc00081.1.g00150.1.sm.mk, Zpz_sc00083.1.g00250.1.sm.mkhc, Zpz_sc00083.1.g00260.1.sm.mk, Zpz_sc00084.1.g00010.1.am.mk, Zpz_sc00084.1.g00020.1.am.mk, Zpz_sc00084.1.g00170.1.sm.mkhc, Zpz_sc00084.1.g00230.1.sm.mkhc, Zpz_sc00084.1.g00330.1.sm.mk, Zpz_sc00084.1.g00450.1.sm.mkhc, Zpz_sc00084.1.g00510.1.sm.mkhc, Zpz_sc00084.1.g00610.1.es.mkhc, Zpz_sc00084.1.g00660.1.am.mkhc, Zpz_sc00084.1.g00690.1.sm.mkhc, Zpz_sc00086.1.g00080.1.sm.mk, Zpz_sc00086.1.g00300.1.sm.mk, Zpz_sc00086.1.g00390.1.sm.mk, Zpz_sc00086.1.g00430.1.am.mk, Zpz_sc00086.1.g00700.1.sm.mkhc, Zpz_sc00086.1.g00710.1.am.mk, Zpz_sc00086.1.g00750.1.am.mk,
Zpz_sc00087.1.g00090.1.sm.mk, Zpz_sc00087.1.g00230.1.sm.mk, Zpz_sc00088.1.g00020.1.sm.mk, Zpz_sc00088.1.g00230.1.sm.mkhc, Zpz_sc00088.1.g00440.1.sm.mkhc, Zpz_sc00088.1.g00510.1.am.mk, Zpz_sc00088.1.g00520.1.am.mk, Zpz_sc00088.1.g00550.1.sm.mkhc, Zpz_sc00088.1.g00660.1.sm.mkhc, Zpz_sc00089.1.g00080.1.sm.mkhc, Zpz_sc00089.1.g00090.1.am.mkhc, Zpz_sc00090.1.g00080.1.am.mk, Zpz_sc00090.1.g00380.1.sm.mkhc, Zpz_sc00090.1.g00420.1.am.mk, Zpz_sc00090.1.g00450.1.sm.mk, Zpz_sc00090.1.g00460.1.sm.mkhc, Zpz_sc00090.1.g00530.1.am.mk, Zpz_sc00090.1.g00580.1.am.mk, Zpz_sc00090.1.g00630.1.am.mk, Zpz_sc00090.1.g00690.1.am.mk, Zpz_sc00091.1.g00080.1.sm.mk, Zpz_sc00091.1.g00110.1.sm.mkhc, Zpz_sc00091.1.g00220.1.am.mk, Zpz_sc00091.1.g00660.1.sm.mk, Zpz_sc00092.1.g00170.1.am.mk,
Zpz_sc00092.1.g00210.1.sm.mkhc, Zpz_sc00092.1.g00470.1.am.mkhc, Zpz_sc00093.1.g00050.1.sm.mk, Zpz_sc00094.1.g00270.1.am.mk, Zpz_sc00095.1.g00200.1.sm.mkhc, Zpz_sc00095.1.g00270.1.am.mkhc, Zpz_sc00095.1.g00440.1.sm.mkhc, Zpz_sc00095.1.g00480.1.am.mk, Zpz_sc00095.1.g00490.1.sm.mkhc, Zpz_sc00095.1.g00500.1.sm.mkhc, Zpz_sc00096.1.g00020.1.sm.mkhc, Zpz_sc00096.1.g00070.1.am.mk, Zpz_sc00096.1.g00160.1.am.mk, Zpz_sc00096.1.g00180.1.sm.mk, Zpz_sc00096.1.g00190.1.sm.mk, Zpz_sc00096.1.g00200.1.sm.mkhc, Zpz_sc00096.1.g00220.1.sm.mkhc, Zpz_sc00096.1.g00240.1.sm.mk, Zpz_sc00096.1.g00250.1.sm.mkhc, Zpz_sc00096.1.g00390.1.am.mk, Zpz_sc00096.1.g00590.1.am.mkhc, Zpz_sc00096.1.g00610.1.sm.mkhc, Zpz_sc00097.1.g00050.1.sm.mkhc, Zpz_sc00097.1.g00070.1.am.mk, Zpz_sc00097.1.g00160.1.sm.mkhc,
Zpz_sc00097.1.g00200.1.sm.mkhc, Zpz_sc00097.1.g00270.1.sm.mkhc, Zpz_sc00097.1.g00400.1.sm.mkhc, Zpz_sc00097.1.g00560.1.sm.mkhc, Zpz_sc00097.1.g00630.1.am.mk, Zpz_sc00097.1.g00650.1.sm.mkhc, Zpz_sc00099.1.g00170.1.sm.mk, Zpz_sc00101.1.g00010.1.sm.mkhc, Zpz_sc00101.1.g00110.1.am.mk, Zpz_sc00101.1.g00230.1.sm.mk, Zpz_sc00102.1.g00090.1.sm.mkhc, Zpz_sc00102.1.g00170.1.sm.mkhc, Zpz_sc00103.1.g00150.1.sm.mk, Zpz_sc00103.1.g00160.1.sm.mkhc, Zpz_sc00103.1.g00170.1.am.mk, Zpz_sc00103.1.g00180.1.sm.mkhc, Zpz_sc00103.1.g00250.1.sm.mkhc, Zpz_sc00103.1.g00380.1.am.mk, Zpz_sc00103.1.g00400.1.am.mk, Zpz_sc00103.1.g00600.1.sm.mk, Zpz_sc00103.1.g00620.1.sm.mkhc, Zpz_sc00103.1.g00630.1.sm.mkhc, Zpz_sc00103.1.g00730.1.am.mk, Zpz_sc00104.1.g00180.1.sm.mkhc, Zpz_sc00104.1.g00510.1.sm.mk,
Zpz_sc00104.1.g00530.1.sm.mkhc, Zpz_sc00104.1.g00630.1.am.mk, Zpz_sc00104.1.g00670.1.sm.mk, Zpz_sc00105.1.g00060.1.sm.mk, Zpz_sc00105.1.g00330.1.am.mk, Zpz_sc00106.1.g00060.1.sm.mkhc, Zpz_sc00106.1.g00090.1.am.mk, Zpz_sc00107.1.g00200.1.am.mkhc, Zpz_sc00107.1.g00220.1.am.mkhc, Zpz_sc00107.1.g00400.1.am.mk, Zpz_sc00107.1.g00470.1.sm.mkhc, Zpz_sc00107.1.g00510.1.sm.mk, Zpz_sc00108.1.g00080.1.sm.mkhc, Zpz_sc00108.1.g00280.1.es.mkhc, Zpz_sc00108.1.g00310.1.am.mk, Zpz_sc00108.1.g00540.1.sm.mkhc, Zpz_sc00108.1.g00620.1.am.mk, Zpz_sc00109.1.g00010.1.sm.mkhc, Zpz_sc00109.1.g00330.1.sm.mk, Zpz_sc00109.1.g00410.1.am.mk, Zpz_sc00109.1.g00420.1.am.mk, Zpz_sc00109.1.g00530.1.sm.mkhc, Zpz_sc00109.1.g00540.1.sm.mkhc, Zpz_sc00109.1.g00570.1.sm.mkhc, Zpz_sc00109.1.g00580.1.am.mkhc,
Zpz_sc00110.1.g00390.1.am.mk, Zpz_sc00110.1.g00500.1.sm.mkhc, Zpz_sc00110.1.g00550.1.sm.mkhc, Zpz_sc00110.1.g00610.1.am.mkhc, Zpz_sc00110.1.g00620.1.sm.mkhc, Zpz_sc00111.1.g00110.1.sm.mkhc, Zpz_sc00111.1.g00120.1.am.mk, Zpz_sc00111.1.g00230.1.am.mk, Zpz_sc00111.1.g00290.1.sm.mk, Zpz_sc00111.1.g00310.1.sm.mk, Zpz_sc00111.1.g00440.1.sm.mkhc, Zpz_sc00111.1.g00460.1.am.mk, Zpz_sc00111.1.g00680.1.am.mk, Zpz_sc00112.1.g00080.1.am.mk, Zpz_sc00113.1.g00180.1.am.mkhc, Zpz_sc00113.1.g00190.1.sm.mk, Zpz_sc00113.1.g00270.1.am.mk, Zpz_sc00113.1.g00460.1.am.mk, Zpz_sc00113.1.g00510.1.sm.mkhc, Zpz_sc00113.1.g00520.1.am.mk, Zpz_sc00113.1.g00530.1.am.mk, Zpz_sc00113.1.g00580.1.sm.mk, Zpz_sc00113.1.g00590.1.am.mkhc, Zpz_sc00113.1.g00630.1.sm.mkhc, Zpz_sc00113.1.g00670.1.sm.mkhc,
Zpz_sc00114.1.g00040.1.sm.mk, Zpz_sc00115.1.g00050.1.sm.mk, Zpz_sc00115.1.g00070.1.sm.mk, Zpz_sc00115.1.g00130.1.sm.mkhc, Zpz_sc00115.1.g00180.1.am.mk, Zpz_sc00115.1.g00230.1.am.mk, Zpz_sc00115.1.g00400.1.sm.mkhc, Zpz_sc00115.1.g00410.1.sm.mk, Zpz_sc00115.1.g00580.1.am.mk, Zpz_sc00115.1.g00620.1.sm.mkhc, Zpz_sc00117.1.g00060.1.am.mk, Zpz_sc00117.1.g00110.1.sm.mkhc, Zpz_sc00119.1.g00030.1.am.mk, Zpz_sc00119.1.g00040.1.sm.mk, Zpz_sc00119.1.g00050.1.am.mk, Zpz_sc00119.1.g00060.1.am.mk, Zpz_sc00119.1.g00250.1.sm.mkhc, Zpz_sc00119.1.g00260.1.sm.mk, Zpz_sc00119.1.g00300.1.sm.mkhc, Zpz_sc00119.1.g00310.1.sm.mkhc, Zpz_sc00120.1.g00020.1.am.mk, Zpz_sc00120.1.g00030.1.am.mk, Zpz_sc00120.1.g00370.1.am.mk, Zpz_sc00120.1.g00390.1.sm.mkhc, Zpz_sc00120.1.g00560.1.sm.mkhc,
Zpz_sc00120.1.g00610.1.sm.mkhc, Zpz_sc00121.1.g00090.1.am.mk, Zpz_sc00121.1.g00220.1.sm.mkhc, Zpz_sc00121.1.g00240.1.sm.mk, Zpz_sc00121.1.g00250.1.sm.mkhc, Zpz_sc00121.1.g00260.1.sm.mk, Zpz_sc00121.1.g00330.1.am.mk, Zpz_sc00121.1.g00340.1.sm.mk, Zpz_sc00121.1.g00400.1.sm.mkhc, Zpz_sc00121.1.g00410.1.sm.mkhc, Zpz_sc00121.1.g00430.1.sm.mkhc, Zpz_sc00121.1.g00530.1.am.mkhc, Zpz_sc00121.1.g00540.1.am.mk, Zpz_sc00121.1.g00590.1.sm.mkhc, Zpz_sc00121.1.g00630.1.am.mkhc, Zpz_sc00121.1.g00680.1.sm.mkhc, Zpz_sc00123.1.g00150.1.am.mkhc, Zpz_sc00123.1.g00200.1.sm.mk, Zpz_sc00124.1.g00160.1.sm.mkhc, Zpz_sc00124.1.g00170.1.sm.mk, Zpz_sc00124.1.g00180.1.sm.mk, Zpz_sc00124.1.g00190.1.sm.mk, Zpz_sc00124.1.g00300.1.am.mk, Zpz_sc00124.1.g00340.1.am.mk, Zpz_sc00124.1.g00390.1.sm.mk,
Zpz_sc00124.1.g00590.1.sm.mkhc, Zpz_sc00124.1.g00650.1.sm.mkhc, Zpz_sc00124.1.g00760.1.sm.mkhc, Zpz_sc00125.1.g00340.1.sm.mkhc, Zpz_sc00125.1.g00350.1.sm.mkhc, Zpz_sc00125.1.g00370.1.sm.mk, Zpz_sc00127.1.g00050.1.sm.mkhc, Zpz_sc00127.1.g00620.1.sm.mkhc, Zpz_sc00128.1.g00100.1.sm.mkhc, Zpz_sc00130.1.g00140.1.sm.mk, Zpz_sc00130.1.g00180.1.sm.mkhc, Zpz_sc00130.1.g00240.1.am.mk, Zpz_sc00130.1.g00250.1.sm.mkhc, Zpz_sc00130.1.g00450.1.sm.mkhc, Zpz_sc00130.1.g00630.1.am.mk, Zpz_sc00132.1.g00110.1.am.mk, Zpz_sc00132.1.g00340.1.sm.mkhc, Zpz_sc00132.1.g00380.1.es.mkhc, Zpz_sc00132.1.g00530.1.sm.mk, Zpz_sc00132.1.g00650.1.am.mk, Zpz_sc00132.1.g00660.1.sm.mkhc, Zpz_sc00134.1.g00310.1.sm.mkhc, Zpz_sc00134.1.g00550.1.sm.mkhc, Zpz_sc00134.1.g00600.1.sm.mk, Zpz_sc00134.1.g00610.1.sm.mkhc,
Zpz_sc00134.1.g00650.1.sm.mkhc, Zpz_sc00134.1.g00660.1.am.mk, Zpz_sc00134.1.g00730.1.sm.mkhc, Zpz_sc00134.1.g00740.1.am.mk, Zpz_sc00135.1.g00130.1.sm.mkhc, Zpz_sc00135.1.g00300.1.am.mk, Zpz_sc00137.1.g00050.1.sm.mk, Zpz_sc00137.1.g00410.1.am.mk, Zpz_sc00138.1.g00100.1.sm.mkhc, Zpz_sc00138.1.g00150.1.sm.mkhc, Zpz_sc00139.1.g00260.1.sm.mk, Zpz_sc00140.1.g00090.1.am.mk, Zpz_sc00140.1.g00140.1.sm.mkhc, Zpz_sc00140.1.g00300.1.sm.mkhc, Zpz_sc00140.1.g00490.1.am.mkhc, Zpz_sc00141.1.g00450.1.am.mk, Zpz_sc00142.1.g00060.1.sm.mkhc, Zpz_sc00142.1.g00280.1.sm.mkhc, Zpz_sc00142.1.g00480.1.am.mk, Zpz_sc00142.1.g00490.1.am.mkhc, Zpz_sc00142.1.g00550.1.sm.mkhc, Zpz_sc00142.1.g00720.1.am.mk, Zpz_sc00143.1.g00190.1.sm.mk, Zpz_sc00143.1.g00250.1.sm.mkhc, Zpz_sc00143.1.g00540.1.sm.mkhc,
Zpz_sc00143.1.g00550.1.sm.mk, Zpz_sc00143.1.g00560.1.sm.mk, Zpz_sc00143.1.g00570.1.sm.mkhc, Zpz_sc00144.1.g00160.1.sm.mkhc, Zpz_sc00145.1.g00050.1.am.mk, Zpz_sc00145.1.g00250.1.sm.mkhc, Zpz_sc00145.1.g00370.1.sm.mkhc, Zpz_sc00145.1.g00390.1.am.mk, Zpz_sc00145.1.g00400.1.am.mk, Zpz_sc00145.1.g00560.1.sm.mkhc, Zpz_sc00146.1.g00100.1.am.mk, Zpz_sc00146.1.g00250.1.am.mk, Zpz_sc00146.1.g00280.1.am.mk, Zpz_sc00146.1.g00410.1.sm.mkhc, Zpz_sc00146.1.g00450.1.am.mk, Zpz_sc00146.1.g00510.1.am.mkhc, Zpz_sc00146.1.g00550.1.sm.mkhc, Zpz_sc00146.1.g00580.1.sm.mkhc, Zpz_sc00146.1.g00590.1.sm.mkhc, Zpz_sc00146.1.g00650.1.sm.mkhc, Zpz_sc00148.1.g00050.1.sm.mkhc, Zpz_sc00148.1.g00120.1.sm.mkhc, Zpz_sc00148.1.g00130.1.sm.mk, Zpz_sc00148.1.g00320.1.sm.mk, Zpz_sc00148.1.g00330.1.es.mkhc,
Zpz_sc00148.1.g00380.1.sm.mkhc, Zpz_sc00148.1.g00390.1.sm.mkhc, Zpz_sc00148.1.g00400.1.am.mkhc, Zpz_sc00148.1.g00410.1.am.mkhc, Zpz_sc00148.1.g00460.1.sm.mkhc, Zpz_sc00148.1.g00550.1.sm.mkhc, Zpz_sc00148.1.g00560.1.sm.mk, Zpz_sc00149.1.g00100.1.sm.mk, Zpz_sc00149.1.g00270.1.sm.mk, Zpz_sc00149.1.g00420.1.sm.mk, Zpz_sc00149.1.g00430.1.am.mk, Zpz_sc00150.1.g00230.1.am.mk, Zpz_sc00150.1.g00240.1.sm.mk, Zpz_sc00150.1.g00300.1.sm.mkhc, Zpz_sc00150.1.g00450.1.sm.mkhc, Zpz_sc00150.1.g00460.1.am.mk, Zpz_sc00150.1.g00470.1.am.mk, Zpz_sc00150.1.g00510.1.sm.mkhc, Zpz_sc00152.1.g00270.1.sm.mkhc, Zpz_sc00153.1.g00070.1.sm.mkhc, Zpz_sc00154.1.g00130.1.sm.mk, Zpz_sc00154.1.g00250.1.sm.mk, Zpz_sc00155.1.g00030.1.am.mkhc, Zpz_sc00155.1.g00140.1.sm.mk, Zpz_sc00155.1.g00200.1.am.mkhc,
Zpz_sc00155.1.g00280.1.sm.mkhc, Zpz_sc00155.1.g00320.1.am.mk, Zpz_sc00155.1.g00330.1.am.mkhc, Zpz_sc00155.1.g00350.1.am.mk, Zpz_sc00155.1.g00360.1.am.mkhc, Zpz_sc00155.1.g00500.1.am.mk, Zpz_sc00157.1.g00070.1.sm.mk, Zpz_sc00157.1.g00220.1.am.mk, Zpz_sc00157.1.g00280.1.sm.mkhc, Zpz_sc00157.1.g00290.1.am.mk, Zpz_sc00157.1.g00510.1.am.mk, Zpz_sc00157.1.g00550.1.am.mk, Zpz_sc00157.1.g00560.1.sm.mkhc, Zpz_sc00157.1.g00630.1.am.mkhc, Zpz_sc00158.1.g00010.1.sm.mk, Zpz_sc00158.1.g00090.1.am.mkhc, Zpz_sc00158.1.g00220.1.sm.mkhc, Zpz_sc00158.1.g00630.1.sm.mk, Zpz_sc00159.1.g00090.1.sm.mkhc, Zpz_sc00159.1.g00120.1.am.mk, Zpz_sc00160.1.g00040.1.am.mk, Zpz_sc00160.1.g00160.1.sm.mkhc, Zpz_sc00160.1.g00340.1.sm.mkhc, Zpz_sc00160.1.g00380.1.sm.mkhc, Zpz_sc00160.1.g00390.1.sm.mkhc,
Zpz_sc00160.1.g00460.1.es.mkhc, Zpz_sc00161.1.g00030.1.sm.mkhc, Zpz_sc00161.1.g00040.1.sm.mkhc, Zpz_sc00161.1.g00060.1.am.mk, Zpz_sc00161.1.g00130.1.am.mk, Zpz_sc00161.1.g00140.1.am.mkhc, Zpz_sc00161.1.g00170.1.am.mk, Zpz_sc00161.1.g00180.1.sm.mkhc, Zpz_sc00161.1.g00220.1.sm.mkhc, Zpz_sc00161.1.g00260.1.am.mk, Zpz_sc00161.1.g00290.1.sm.mk, Zpz_sc00161.1.g00300.1.sm.mkhc, Zpz_sc00161.1.g00540.1.am.mk, Zpz_sc00164.1.g00240.1.am.mkhc, Zpz_sc00164.1.g00250.1.sm.mk, Zpz_sc00164.1.g00260.1.sm.mkhc, Zpz_sc00165.1.g00030.1.sm.mkhc, Zpz_sc00165.1.g00040.1.sm.mkhc, Zpz_sc00165.1.g00130.1.sm.mk, Zpz_sc00165.1.g00140.1.am.mk, Zpz_sc00165.1.g00190.1.sm.mkhc, Zpz_sc00165.1.g00210.1.sm.mkhc, Zpz_sc00165.1.g00380.1.sm.mkhc, Zpz_sc00165.1.g00520.1.am.mk, Zpz_sc00165.1.g00530.1.sm.mk,
Zpz_sc00166.1.g00270.1.am.mk, Zpz_sc00167.1.g00080.1.sm.mkhc, Zpz_sc00167.1.g00120.1.sm.mkhc, Zpz_sc00167.1.g00130.1.am.mk, Zpz_sc00168.1.g00030.1.sm.mkhc, Zpz_sc00168.1.g00040.1.am.mk, Zpz_sc00168.1.g00100.1.sm.mkhc, Zpz_sc00168.1.g00280.1.sm.mk, Zpz_sc00168.1.g00360.1.sm.mk, Zpz_sc00168.1.g00430.1.sm.mk, Zpz_sc00168.1.g00700.1.sm.mkhc, Zpz_sc00169.1.g00020.1.am.mkhc, Zpz_sc00169.1.g00110.1.sm.mkhc, Zpz_sc00169.1.g00140.1.am.mk, Zpz_sc00171.1.g00040.1.am.mkhc, Zpz_sc00171.1.g00130.1.sm.mk, Zpz_sc00171.1.g00150.1.sm.mkhc, Zpz_sc00171.1.g00290.1.sm.mkhc, Zpz_sc00171.1.g00360.1.sm.mkhc, Zpz_sc00171.1.g00490.1.sm.mk, Zpz_sc00171.1.g00500.1.sm.mkhc, Zpz_sc00172.1.g00030.1.sm.mkhc, Zpz_sc00172.1.g00040.1.am.mk, Zpz_sc00172.1.g00050.1.sm.mk, Zpz_sc00172.1.g00140.1.am.mk,
Zpz_sc00172.1.g00470.1.am.mk, Zpz_sc00174.1.g00270.1.am.mk, Zpz_sc00174.1.g00330.1.sm.mkhc, Zpz_sc00174.1.g00440.1.sm.mkhc, Zpz_sc00174.1.g00500.1.am.mkhc, Zpz_sc00174.1.g00530.1.am.mkhc, Zpz_sc00174.1.g00540.1.sm.mkhc, Zpz_sc00175.1.g00140.1.am.mk, Zpz_sc00175.1.g00170.1.am.mk, Zpz_sc00175.1.g00180.1.sm.mk, Zpz_sc00175.1.g00270.1.sm.mkhc, Zpz_sc00175.1.g00680.1.sm.mk, Zpz_sc00179.1.g00150.1.sm.mk, Zpz_sc00180.1.g00160.1.sm.mkhc, Zpz_sc00181.1.g00140.1.am.mk, Zpz_sc00181.1.g00150.1.sm.mkhc, Zpz_sc00181.1.g00270.1.sm.mkhc, Zpz_sc00181.1.g00320.1.sm.mk, Zpz_sc00181.1.g00340.1.am.mk, Zpz_sc00181.1.g00350.1.sm.mk, Zpz_sc00181.1.g00440.1.am.mk, Zpz_sc00181.1.g00450.1.sm.mk, Zpz_sc00181.1.g00600.1.am.mk, Zpz_sc00182.1.g00030.1.sm.mkhc, Zpz_sc00183.1.g00100.1.sm.mkhc,
Zpz_sc00183.1.g00180.1.sm.mkhc, Zpz_sc00186.1.g00220.1.am.mk, Zpz_sc00187.1.g00120.1.sm.mk, Zpz_sc00187.1.g00470.1.am.mkhc, Zpz_sc00187.1.g00650.1.am.mk, Zpz_sc00188.1.g00280.1.sm.mk, Zpz_sc00188.1.g00330.1.sm.mkhc, Zpz_sc00188.1.g00580.1.sm.mkhc, Zpz_sc00188.1.g00600.1.am.mk, Zpz_sc00189.1.g00120.1.am.mk, Zpz_sc00189.1.g00130.1.sm.mk, Zpz_sc00189.1.g00220.1.sm.mkhc, Zpz_sc00189.1.g00260.1.sm.mkhc, Zpz_sc00190.1.g00130.1.sm.mkhc, Zpz_sc00190.1.g00170.1.am.mkhc, Zpz_sc00192.1.g00010.1.am.mk, Zpz_sc00192.1.g00050.1.sm.mk, Zpz_sc00192.1.g00110.1.sm.mkhc, Zpz_sc00192.1.g00120.1.sm.mk, Zpz_sc00192.1.g00280.1.sm.mk, Zpz_sc00192.1.g00300.1.sm.mkhc, Zpz_sc00192.1.g00430.1.sm.mk, Zpz_sc00194.1.g00100.1.sm.mkhc, Zpz_sc00194.1.g00110.1.am.mk, Zpz_sc00194.1.g00460.1.am.mk,
Zpz_sc00196.1.g00250.1.sm.mk, Zpz_sc00196.1.g00280.1.sm.mk, Zpz_sc00196.1.g00340.1.am.mk, Zpz_sc00196.1.g00500.1.sm.mkhc, Zpz_sc00197.1.g00090.1.am.mk, Zpz_sc00197.1.g00160.1.sm.mkhc, Zpz_sc00197.1.g00200.1.sm.mk, Zpz_sc00197.1.g00300.1.sm.mkhc, Zpz_sc00197.1.g00480.1.am.mkhc, Zpz_sc00199.1.g00020.1.am.mk, Zpz_sc00200.1.g00260.1.sm.mkhc, Zpz_sc00200.1.g00310.1.sm.mk, Zpz_sc00200.1.g00390.1.am.mkhc, Zpz_sc00200.1.g00450.1.sm.mk, Zpz_sc00201.1.g00010.1.sm.mk, Zpz_sc00201.1.g00080.1.am.mk, Zpz_sc00206.1.g00030.1.sm.mkhc, Zpz_sc00206.1.g00070.1.sm.mkhc, Zpz_sc00206.1.g00130.1.am.mk, Zpz_sc00206.1.g00150.1.sm.mk, Zpz_sc00206.1.g00390.1.am.mk, Zpz_sc00206.1.g00420.1.sm.mkhc, Zpz_sc00206.1.g00460.1.sm.mk, Zpz_sc00206.1.g00470.1.sm.mkhc, Zpz_sc00206.1.g00500.1.am.mk,
Zpz_sc00208.1.g00110.1.sm.mk, Zpz_sc00208.1.g00120.1.sm.mkhc, Zpz_sc00208.1.g00280.1.sm.mkhc, Zpz_sc00208.1.g00410.1.sm.mk, Zpz_sc00209.1.g00060.1.sm.mkhc, Zpz_sc00209.1.g00190.1.am.mk, Zpz_sc00209.1.g00220.1.am.mkhc, Zpz_sc00209.1.g00230.1.am.mkhc, Zpz_sc00209.1.g00240.1.sm.mk, Zpz_sc00209.1.g00250.1.sm.mkhc, Zpz_sc00209.1.g00280.1.sm.mkhc, Zpz_sc00209.1.g00410.1.sm.mk, Zpz_sc00209.1.g00550.1.sm.mkhc, Zpz_sc00210.1.g00190.1.sm.mkhc, Zpz_sc00210.1.g00350.1.sm.mk, Zpz_sc00210.1.g00480.1.es.mkhc, Zpz_sc00210.1.g00510.1.sm.mk, Zpz_sc00213.1.g00020.1.am.mk, Zpz_sc00213.1.g00100.1.sm.mkhc, Zpz_sc00214.1.g00150.1.sm.mkhc, Zpz_sc00217.1.g00300.1.sm.mk, Zpz_sc00219.1.g00160.1.sm.mk, Zpz_sc00219.1.g00260.1.sm.mkhc, Zpz_sc00219.1.g00280.1.am.mk, Zpz_sc00219.1.g00290.1.sm.mk,
Zpz_sc00220.1.g00050.1.sm.mkhc, Zpz_sc00220.1.g00190.1.sm.mk, Zpz_sc00220.1.g00310.1.sm.mkhc, Zpz_sc00220.1.g00320.1.sm.mk, Zpz_sc00220.1.g00340.1.am.mk, Zpz_sc00220.1.g00350.1.sm.mkhc, Zpz_sc00221.1.g00050.1.sm.mk, Zpz_sc00221.1.g00100.1.am.mkhc, Zpz_sc00221.1.g00270.1.sm.mkhc, Zpz_sc00222.1.g00060.1.sm.mk, Zpz_sc00222.1.g00090.1.am.mk, Zpz_sc00222.1.g00100.1.sm.mkhc, Zpz_sc00223.1.g00110.1.sm.mkhc, Zpz_sc00223.1.g00120.1.sm.mkhc, Zpz_sc00223.1.g00180.1.am.mk, Zpz_sc00223.1.g00190.1.am.mkhc, Zpz_sc00225.1.g00140.1.sm.mk, Zpz_sc00226.1.g00010.1.am.mk, Zpz_sc00226.1.g00220.1.am.mk, Zpz_sc00227.1.g00150.1.sm.mkhc, Zpz_sc00227.1.g00270.1.am.mk, Zpz_sc00227.1.g00420.1.sm.mk, Zpz_sc00227.1.g00440.1.am.mk, Zpz_sc00227.1.g00450.1.am.mk, Zpz_sc00228.1.g00150.1.sm.mk,
Zpz_sc00228.1.g00170.1.am.mk, Zpz_sc00231.1.g00170.1.sm.mk, Zpz_sc00232.1.g00100.1.am.mk, Zpz_sc00232.1.g00120.1.am.mk, Zpz_sc00232.1.g00140.1.sm.mk, Zpz_sc00232.1.g00210.1.sm.mkhc, Zpz_sc00232.1.g00360.1.sm.mkhc, Zpz_sc00232.1.g00480.1.sm.mkhc, Zpz_sc00232.1.g00540.1.sm.mkhc, Zpz_sc00232.1.g00550.1.am.mk, Zpz_sc00234.1.g00140.1.sm.mkhc, Zpz_sc00234.1.g00150.1.sm.mkhc, Zpz_sc00234.1.g00320.1.sm.mkhc, Zpz_sc00234.1.g00470.1.sm.mkhc, Zpz_sc00234.1.g00510.1.es.mkhc, Zpz_sc00235.1.g00160.1.am.mk, Zpz_sc00235.1.g00540.1.am.mkhc, Zpz_sc00236.1.g00290.1.am.mk, Zpz_sc00236.1.g00300.1.sm.mk, Zpz_sc00236.1.g00480.1.sm.mkhc, Zpz_sc00237.1.g00560.1.am.mk, Zpz_sc00237.1.g00570.1.am.mk, Zpz_sc00237.1.g00600.1.am.mk, Zpz_sc00237.1.g00610.1.am.mk, Zpz_sc00238.1.g00060.1.sm.mkhc,
Zpz_sc00238.1.g00080.1.sm.mk, Zpz_sc00238.1.g00090.1.sm.mk, Zpz_sc00238.1.g00260.1.am.mk, Zpz_sc00238.1.g00290.1.sm.mkhc, Zpz_sc00238.1.g00550.1.sm.mk, Zpz_sc00239.1.g00020.1.sm.mk, Zpz_sc00239.1.g00120.1.sm.mk, Zpz_sc00239.1.g00190.1.sm.mkhc, Zpz_sc00239.1.g00200.1.sm.mkhc, Zpz_sc00239.1.g00310.1.sm.mk, Zpz_sc00239.1.g00340.1.sm.mkhc, Zpz_sc00239.1.g00420.1.am.mk, Zpz_sc00241.1.g00080.1.am.mk, Zpz_sc00241.1.g00150.1.am.mk, Zpz_sc00241.1.g00400.1.sm.mkhc, Zpz_sc00242.1.g00020.1.sm.mk, Zpz_sc00242.1.g00140.1.am.mk, Zpz_sc00242.1.g00200.1.sm.mkhc, Zpz_sc00242.1.g00380.1.sm.mkhc, Zpz_sc00243.1.g00100.1.am.mk, Zpz_sc00243.1.g00110.1.am.mk, Zpz_sc00243.1.g00170.1.am.mkhc, Zpz_sc00243.1.g00180.1.sm.mk, Zpz_sc00244.1.g00140.1.am.mk, Zpz_sc00244.1.g00150.1.am.mk,
Zpz_sc00244.1.g00200.1.am.mk, Zpz_sc00244.1.g00220.1.am.mk, Zpz_sc00244.1.g00240.1.sm.mkhc, Zpz_sc00244.1.g00250.1.sm.mk, Zpz_sc00244.1.g00260.1.am.mk, Zpz_sc00244.1.g00400.1.sm.mk, Zpz_sc00245.1.g00040.1.sm.mkhc, Zpz_sc00245.1.g00050.1.sm.mk, Zpz_sc00245.1.g00110.1.sm.mkhc, Zpz_sc00245.1.g00190.1.sm.mkhc, Zpz_sc00245.1.g00320.1.sm.mkhc, Zpz_sc00246.1.g00220.1.am.mk, Zpz_sc00246.1.g00230.1.am.mk, Zpz_sc00246.1.g00390.1.sm.mkhc, Zpz_sc00246.1.g00530.1.am.mk, Zpz_sc00249.1.g00130.1.am.mkhc, Zpz_sc00249.1.g00140.1.am.mk, Zpz_sc00251.1.g00110.1.am.mkhc, Zpz_sc00251.1.g00240.1.sm.mkhc, Zpz_sc00251.1.g00250.1.am.mkhc, Zpz_sc00251.1.g00310.1.am.mk, Zpz_sc00252.1.g00070.1.am.mk, Zpz_sc00252.1.g00080.1.sm.mkhc, Zpz_sc00252.1.g00160.1.sm.mkhc, Zpz_sc00253.1.g00220.1.am.mk,
Zpz_sc00253.1.g00260.1.am.mk, Zpz_sc00253.1.g00270.1.sm.mkhc, Zpz_sc00253.1.g00300.1.am.mk, Zpz_sc00253.1.g00320.1.sm.mkhc, Zpz_sc00253.1.g00370.1.am.mk, Zpz_sc00254.1.g00170.1.sm.mkhc, Zpz_sc00257.1.g00030.1.sm.mk, Zpz_sc00257.1.g00060.1.sm.mk, Zpz_sc00257.1.g00150.1.sm.mkhc, Zpz_sc00257.1.g00180.1.sm.mkhc, Zpz_sc00257.1.g00350.1.sm.mkhc, Zpz_sc00258.1.g00230.1.sm.mkhc, Zpz_sc00258.1.g00450.1.sm.mkhc, Zpz_sc00258.1.g00500.1.sm.mkhc, Zpz_sc00259.1.g00080.1.sm.mk, Zpz_sc00259.1.g00140.1.sm.mkhc, Zpz_sc00259.1.g00240.1.sm.mk, Zpz_sc00260.1.g00020.1.sm.mkhc, Zpz_sc00260.1.g00110.1.sm.mkhc, Zpz_sc00261.1.g00330.1.sm.mk, Zpz_sc00261.1.g00540.1.sm.mkhc, Zpz_sc00262.1.g00040.1.sm.mk, Zpz_sc00263.1.g00040.1.sm.mkhc, Zpz_sc00263.1.g00050.1.am.mk, Zpz_sc00263.1.g00160.1.sm.mk,
Zpz_sc00263.1.g00220.1.am.mkhc, Zpz_sc00263.1.g00320.1.am.mkhc, Zpz_sc00264.1.g00080.1.am.mk, Zpz_sc00264.1.g00370.1.sm.mkhc, Zpz_sc00264.1.g00410.1.am.mk, Zpz_sc00265.1.g00040.1.sm.mkhc, Zpz_sc00266.1.g00110.1.am.mk, Zpz_sc00266.1.g00220.1.am.mk, Zpz_sc00267.1.g00240.1.sm.mkhc, Zpz_sc00267.1.g00360.1.sm.mkhc, Zpz_sc00267.1.g00410.1.am.mkhc, Zpz_sc00268.1.g00090.1.am.mk, Zpz_sc00269.1.g00140.1.sm.mkhc, Zpz_sc00269.1.g00270.1.sm.mkhc, Zpz_sc00270.1.g00010.1.sm.mkhc, Zpz_sc00271.1.g00170.1.sm.mkhc, Zpz_sc00273.1.g00140.1.am.mk, Zpz_sc00274.1.g00010.1.am.mk, Zpz_sc00274.1.g00070.1.sm.mk, Zpz_sc00274.1.g00080.1.sm.mkhc, Zpz_sc00274.1.g00090.1.am.mk, Zpz_sc00274.1.g00110.1.am.mkhc, Zpz_sc00274.1.g00140.1.sm.mk, Zpz_sc00274.1.g00260.1.am.mkhc, Zpz_sc00275.1.g00060.1.sm.mkhc
